AMP biosynthesis via de novo pathway in Cercospora zeae-maydis SCOH1-5

Class: Purine metabolism. Proteins placed by automatic annotation (unreviewed entries).

Sub-pathway: AMP from IMP
Step 1 of 2: adenylosuccinate synthase (EC 6.3.4.4). Genes: CERZMDRAFT_49435 (A0A6A6F4Q5)
  IMP + L-aspartate + GTP = N(6)-(1,2-dicarboxyethyl)-AMP + GDP + phosphate + 2 H(+) [RHEA:15753]
Step 2 of 2: adenylosuccinate lyase (EC 4.3.2.2). Genes: CERZMDRAFT_110995 (A0A6A6FKL9)
  N(6)-(1,2-dicarboxyethyl)-AMP = fumarate + AMP [RHEA:16853]
  (2S)-2-[5-amino-1-(5-phospho-beta-D-ribosyl)imidazole-4-carboxamido]succinate = 5-amino-1-(5-phospho-beta-D-ribosyl)imidazole-4-carboxamide + fumarate [RHEA:23920]
